Organism: Drosophila erecta. Proteins placed by automatic annotation (unreviewed entries).

Sub-pathway: D-ribose 5-phosphate from D-ribulose 5-phosphate (non-oxidative stage)
Step 1 of 1: ribose-5-phosphate isomerase (EC 5.3.1.6). Genes: Dere\GG22843 (Dere_GG22843, B3NPC1)
  aldehydo-D-ribose 5-phosphate = D-ribulose 5-phosphate [RHEA:14657]

Sub-pathway: D-glyceraldehyde 3-phosphate and beta-D-fructose 6-phosphate from D-ribose 5-phosphate and D-xylulose 5-phosphate (non-oxidative stage)
Step 2 of 3: transaldolase (EC 2.2.1.2). Genes: Dere\GG22905 (Dere_GG22905, B3NQ27)
  D-sedoheptulose 7-phosphate + D-glyceraldehyde 3-phosphate = D-erythrose 4-phosphate + beta-D-fructose 6-phosphate [RHEA:17053]

Sub-pathway: D-ribulose 5-phosphate from D-glucose 6-phosphate (oxidative stage)
Step 1 of 3: glucose-6-phosphate dehydrogenase (NADP(+)) (EC 1.1.1.49); glucose-6-phosphate dehydrogenase [NAD(P)(+)] (EC 1.1.1.363). Genes: Dere\GG13190 (Dere_GG13190, B3NJ21), Dere\Zw (Dere_GG19245, B3NVS1), Zw (Q1WKT1)
  D-glucose 6-phosphate + NADP(+) = 6-phospho-D-glucono-1,5-lactone + NADPH + H(+) [RHEA:15841]
Step 2 of 3: 6-phosphogluconolactonase (EC 3.1.1.31). Genes: Dere\GG18372 (Dere_GG18372, B3NVD9)
  6-phospho-D-glucono-1,5-lactone + H2O = 6-phospho-D-gluconate + H(+) [RHEA:12556]
Step 3 of 3: phosphogluconate dehydrogenase (NADP(+)-dependent, decarboxylating) (EC 1.1.1.44). Genes: Dere\GG12910 (Dere_GG12910, B3P8W7)
  6-phospho-D-gluconate + NADP(+) = D-ribulose 5-phosphate + CO2 + NADPH [RHEA:10116]

Pathway: pentose phosphate pathway (carbohydrate degradation) in Drosophila erecta.
